Organism: Wallemia mellicola CBS 633.66. Proteins placed by automatic annotation (unreviewed entries).

Sub-pathway: myo-inositol from D-glucose 6-phosphate
Step 1 of 2: inositol-3-phosphate synthase (EC 5.5.1.4). Genes: WALSEDRAFT_31187 (I4YIB3)
  D-glucose 6-phosphate = 1D-myo-inositol 3-phosphate [RHEA:10716]

Pathway: myo-inositol biosynthesis (polyol metabolism) in Wallemia mellicola CBS 633.66.
